FMN biosynthesis in Jeotgalibaca ciconiae

Class: Cofactor biosynthesis. Proteins placed by automatic annotation (unreviewed entries).

Sub-pathway: FMN from riboflavin (ATP route)
Step 1 of 1: riboflavin kinase (EC 2.7.1.26); FAD synthase (EC 2.7.7.2). Genes: ribF (EJN90_12160, A0A3S9HDB5)
  riboflavin + ATP = FMN + ADP + H(+) [RHEA:14357]
  FMN + ATP + H(+) = FAD + diphosphate [RHEA:17237]
